Pathway: Sulfur metabolism - Massilia forsythiae
KEGG pathway mfy00920
Organism: Massilia forsythiae (Prokaryotes > Bacteria > Betaproteobacteria > Massilia)
The steps and any description are KEGG's general ones. This genome's genes are matched to them by orthology.
Only part of this genome's gene assignments is listed here.
Class: Metabolism > Energy metabolism

Sulfur is an essential element for life and the metabolism of organic sulfur compounds plays an important role in the global sulfur cycle. Sulfur occurs in various oxidation states ranging from +6 in sulfate to -2 in sulfide (H2S). Sulfate reduction can occur in both an energy consuming assimilatory pathway and an energy producing dissimilatory pathway. The assimilatory pathway, which is found in a wide range of organisms, produces reduced sulfur compounds for the biosynthesis of S-containing amino acids and does not lead to direct excretion of sulfide. In the dissimilatory pathway, which is restricted to obligatory anaerobic bacterial and archaeal lineages, sulfate (or sulfur) is the terminal electron acceptor of the respiratory chain producing large quantities of inorganic sulfide. Both pathways start from the activation of sulfate by reaction with ATP to form adenylyl sulfate (APS). In the assimilatory pathway APS is converted to 3'-phosphoadenylyl sulfate (PAPS) and then reduced to sulfite, and sulfite is further reduced to sulfide by the assimilatory sulfite reductase. In the dissimilatory pathway APS is directly reduced to sulfite, and sulfite is further reduced to sulfide by the dissimilatory sulfite reductase. The capacity for oxidation of sulfur is quite widespread among bacteria and archaea, comprising phototrophs and chemolithoautotrophs. The SOX (sulfur-oxidation) system is a well-known sulfur oxidation pathway and is found in both photosynthetic and non-photosynthetic sulfur-oxidizing bacteria. Green sulfur bacteria and purple sulfur bacteria carry out anoxygenic photosynthesis with reduced sulfur compounds such as sulfide and elemental sulfur, as well as thiosulfate (in some species with the SOX system), as the electron donor for photoautotrophic growth. In some chemolithoautotrophic sulfur oxidizers (such as Thiobacillus denitrificans), it has been suggested that dissimilatory sulfur reduction enzymes operate in the reverse direction, forming a sulfur oxidation pathway from sulfite to APS and then to sulfate.

## Cysteine biosynthesis, serine => cysteine (module M00021, complete in this genome)
1. L-Serine => O-Acetyl-L-serine. L-Serine + Acetyl-CoA <=> O-Acetyl-L-serine + CoA (R00586, EC 2.3.1.30). Catalysed by serine O-acetyltransferase: HH212_10410, cysE (HH212_24920).
2. O-Acetyl-L-serine + Hydrogen sulfide => L-Cysteine. O-Acetyl-L-serine + Hydrogen sulfide <=> L-Cysteine + Acetate (R00897, EC 2.5.1.47). Catalysed by cysteine synthase: cysK (HH212_10840).

## Assimilatory sulfate reduction, sulfate => H2S (module M00176, partly present)
1. Sulfate <=> Adenylyl sulfate. ATP + Sulfate <=> Diphosphate + Adenylyl sulfate (R00529, EC 2.7.7.4). Catalysed by sulfate adenylyltransferase subunit 1: HH212_00640; sulfate adenylyltransferase subunit 2: cysD (HH212_00635).
2. Adenylyl sulfate => 3'-Phosphoadenylyl sulfate. Reaction R00509.
3. 3'-Phosphoadenylyl sulfate => Sulfite. Thioredoxin + 3'-Phosphoadenylyl sulfate <=> Thioredoxin disulfide + Sulfite + Adenosine 3',5'-bisphosphate (R02021, EC 1.8.4.8). Catalysed by phosphoadenosine phosphosulfate reductase: HH212_00630.
4. Sulfite <=> Hydrogen sulfide. Hydrogen sulfide + 3 NADP+ + 3 H2O <=> Sulfite + 3 NADPH + 3 H+ (R00858, EC 1.8.1.2). Catalysed by sulfite reductase (NADPH) flavoprotein alpha-component: HH212_15330; sulfite reductase (NADPH) hemoprotein beta-component: HH212_00620.

## Further reactions
  3-(Methylthio)propanoyl-CoA => 3-(Methylthio)acryloyl-CoA. 3-(Methylthio)propanoyl-CoA + Acceptor <=> 3-(Methylthio)acryloyl-CoA + Reduced acceptor (R11130, EC 1.3.99.41). Catalysed by 3-(methylsulfanyl)propanoyl-CoA dehydrogenase: HH212_01650, HH212_05715.
  Sulfite => Sulfate. Sulfite + H2O + 2 Ferricytochrome c <=> Sulfate + 2 Ferrocytochrome c + 2 H+ (R00528, EC 1.8.2.1). Catalysed by sulfite dehydrogenase (cytochrome) subunit A: HH212_26795.
  Methanethiol => Hydrogen sulfide. Methanethiol + Oxygen + H2O <=> Hydrogen sulfide + Formaldehyde + Hydrogen peroxide (R01851, EC 1.8.3.4). Catalysed by methanethiol oxidase: HH212_18665.
  Thiosulfate => Sulfite. Thiosulfate + Cyanide ion <=> Sulfite + Thiocyanate (R01931, EC 2.8.1.1). Catalysed by thiosulfate/3-mercaptopyruvate sulfurtransferase: HH212_04055.
  L-Homoserine => O-Succinyl-L-homoserine. Succinyl-CoA + L-Homoserine <=> CoA + O-Succinyl-L-homoserine (R01777, EC 2.3.1.46). Catalysed by homoserine O-acetyltransferase/O-succinyltransferase: HH212_04550.
  Alkanesulfonate => Sulfite. Alkanesulfonate + Reduced FMN + Oxygen <=> Aldehyde + FMN + Sulfite + H2O (R07210, EC 1.14.14.5). Catalysed by FMN reductase: ssuE (HH212_05765); alkanesulfonate monooxygenase: ssuD (HH212_05755).
  Methanesulfonic acid => Sulfite. Methanesulfonic acid + Reduced FMN + Oxygen <=> FMN + Sulfite + H2O + Formaldehyde (R10206, EC 1.14.14.34, 1.14.14.5). Catalysed by FMN reductase: ssuE; alkanesulfonate monooxygenase: ssuD.

## Other genes on the map
  HH212_13170: sulfate ABC transporter ATP-binding protein [K02045; EC 7.3.2.3]
  cysT (HH212_13160): sulfate/thiosulfate transport system permease protein [K02046]
  cysW (HH212_13165): sulfate/thiosulfate transport system permease protein [K02047]
  HH212_17960: sulfate ABC transporter substrate-binding protein [K02048]
  HH212_05745: ATP-binding cassette domain-containing protein [K15555; EC 7.6.2.14]
  HH212_20475: ATP-binding cassette domain-containing protein [K15555; EC 7.6.2.14]

## Modules complete in this genome
  Cysteine biosynthesis, serine => cysteine (M00021)
